Glyoxylate cycle in Neotabrizicola shimadae

Class: Carbohydrate metabolism. Proteins placed by automatic annotation (unreviewed entries).

Sub-pathway: (S)-malate from isocitrate
Step 2 of 2: malate synthase (EC 2.3.3.9). Genes: glcB (JO391_06750, A0A8G0ZY60)
  glyoxylate + acetyl-CoA + H2O = (S)-malate + CoA + H(+) [RHEA:18181]
